A KEGG organism pathway
Organism: Thalassoporum mexicanum (Prokaryotes > Bacteria > Cyanobacteriota > Thalassoporum)
Derived from the reference map by orthology, which does not show that the pathway is active here.

Reaction sequence 1:
Step 1: Pyruvate + Thiamin diphosphate => 2-(alpha-Hydroxyethyl)thiamine diphosphate. Pyruvate + Thiamin diphosphate <=> 2-(alpha-Hydroxyethyl)thiamine diphosphate + CO2 (R00014, EC 1.2.4.1). Catalysed by pyruvate dehydrogenase E1 component subunit alpha: Pse7367_0372; pyruvate dehydrogenase E1 component subunit beta: Pse7367_1232.
Step 2: 2-(alpha-Hydroxyethyl)thiamine diphosphate + Enzyme N6-(lipoyl)lysine <=> [Dihydrolipoyllysine-residue acetyltransferase] S-acetyldihydrolipoyllysine + Thiamin diphosphate (R03270, EC 1.2.4.1). Catalysed by pyruvate dehydrogenase E1 component subunit alpha: Pse7367_0372; pyruvate dehydrogenase E1 component subunit beta: Pse7367_1232.
Step 3: [Dihydrolipoyllysine-residue acetyltransferase] S-acetyldihydrolipoyllysine => Acetyl-CoA + Enzyme N6-(dihydrolipoyl)lysine. Acetyl-CoA + Enzyme N6-(dihydrolipoyl)lysine <=> CoA + [Dihydrolipoyllysine-residue acetyltransferase] S-acetyldihydrolipoyllysine (R02569, EC 2.3.1.12). Catalysed by pyruvate dehydrogenase E2 component (dihydrolipoyllysine-residue acetyltransferase): Pse7367_0465.
Alternative to steps 1-3: Pyruvate => Acetyl-CoA. Pyruvate + CoA + NAD+ <=> Acetyl-CoA + CO2 + NADH + H+ (R00209, EC 1.2.1.104). Catalysed by pyruvate dehydrogenase E1 component subunit alpha: Pse7367_0372; pyruvate dehydrogenase E1 component subunit beta: Pse7367_1232; dihydrolipoyl dehydrogenase: Pse7367_0892; pyruvate dehydrogenase E2 component (dihydrolipoyllysine-residue acetyltransferase): Pse7367_0465.
Step 4: Enzyme N6-(dihydrolipoyl)lysine <=> Enzyme N6-(lipoyl)lysine. Enzyme N6-(dihydrolipoyl)lysine + NAD+ <=> Enzyme N6-(lipoyl)lysine + NADH + H+ (R07618, EC 1.8.1.4). Catalysed by dihydrolipoyl dehydrogenase: Pse7367_0892.

Reaction sequence 2:
Step 1: Octanoyl-[acp] => [Lipoyl-carrier protein E2]-N6-octanoyl-L-lysine. Octanoyl-[acp] + Lipoyl-carrier protein E2 <=> [Lipoyl-carrier protein E2]-N6-octanoyl-L-lysine + Acyl-carrier protein (R12427, EC 2.3.1.181). Catalysed by lipoyl(octanoyl) transferase: Pse7367_1839.
Step 2: [Lipoyl-carrier protein E2]-N6-octanoyl-L-lysine => Enzyme N6-(dihydrolipoyl)lysine. [Lipoyl-carrier protein E2]-N6-octanoyl-L-lysine + [Fe-S] cluster scaffold protein carrying a [4Fe-4S]2+ cluster + 2 S-Adenosyl-L-methionine + 2 Reduced [2Fe-2S] ferredoxin + 8 H+ <=> Enzyme N6-(dihydrolipoyl)lysine + [Fe-S] cluster scaffold protein + 2 Hydrogen sulfide + 4 Fe2+ + 2 L-Methionine + 2 5'-Deoxyadenosine + 2 Oxidized [2Fe-2S] ferredoxin (R12423, EC 2.8.1.8). Catalysed by lipoyl synthase: Pse7367_0791, Pse7367_3613.
Step 3: From the substrate of step 1: Octanoyl-[acp] => [Glycine cleavage system H]-N6-octanoyl-L-lysine. Octanoyl-[acp] + Glycine cleavage system H <=> [Glycine cleavage system H]-N6-octanoyl-L-lysine + Acyl-carrier protein (R12428, EC 2.3.1.181). Catalysed by lipoyl(octanoyl) transferase: Pse7367_1839.
Step 4: [Glycine cleavage system H]-N6-octanoyl-L-lysine => Dihydrolipoylprotein. [Glycine cleavage system H]-N6-octanoyl-L-lysine + [Fe-S] cluster scaffold protein carrying a [4Fe-4S]2+ cluster + 2 S-Adenosyl-L-methionine + 2 Reduced [2Fe-2S] ferredoxin + 8 H+ <=> Dihydrolipoylprotein + [Fe-S] cluster scaffold protein + 2 Hydrogen sulfide + 4 Fe2+ + 2 L-Methionine + 2 5'-Deoxyadenosine + 2 Oxidized [2Fe-2S] ferredoxin (R12424, EC 2.8.1.8). Catalysed by lipoyl synthase: Pse7367_0791, Pse7367_3613.

Reaction sequence 3:
Step 1: Glycine + Lipoylprotein <=> [Protein]-S8-aminomethyldihydrolipoyllysine + CO2 (R03425, EC 1.4.4.2). Catalysed by glycine cleavage system P protein (glycine dehydrogenase): Pse7367_0040.
Step 2: [Protein]-S8-aminomethyldihydrolipoyllysine + Tetrahydrofolate <=> Dihydrolipoylprotein + 5,10-Methylenetetrahydrofolate + Ammonia (R04125, EC 2.1.2.10). Catalysed by glycine cleavage system T protein (aminomethyltransferase): Pse7367_2157.
Step 3: Dihydrolipoylprotein <=> Lipoylprotein. Dihydrolipoylprotein + NAD+ <=> Lipoylprotein + NADH + H+ (R03815, EC 1.8.1.4). Catalysed by dihydrolipoyl dehydrogenase: Pse7367_0892.
Step 4: From the substrate of step 2: Glycine + Tetrahydrofolate => Ammonia + 5,10-Methylenetetrahydrofolate. Glycine + Tetrahydrofolate + NAD+ <=> 5,10-Methylenetetrahydrofolate + Ammonia + CO2 + NADH + H+ (R01221, EC 1.4.1.27). Catalysed by glycine cleavage system P protein (glycine dehydrogenase): Pse7367_0040; dihydrolipoyl dehydrogenase: Pse7367_0892; glycine cleavage system T protein (aminomethyltransferase): Pse7367_2157; glycine cleavage system H protein: Pse7367_1176.

Further reactions:
(R)-Lipoate => Lipoyl-AMP. ATP + (R)-Lipoate <=> Diphosphate + Lipoyl-AMP (R07770, EC 6.3.1.20). Catalysed by lipoate---protein ligase: Pse7367_2391.
Octanoic acid => [Lipoyl-carrier protein E2]-N6-octanoyl-L-lysine. ATP + Octanoic acid + Lipoyl-carrier protein E2 <=> [Lipoyl-carrier protein E2]-N6-octanoyl-L-lysine + AMP + Diphosphate (R12429, EC 6.3.1.20). Catalysed by lipoate---protein ligase: Pse7367_2391.
(R)-Lipoate => Lipoylprotein. ATP + (R)-Lipoate + Glycine cleavage system H <=> Lipoylprotein + AMP + Diphosphate (R12433, EC 6.3.1.20). Catalysed by lipoate---protein ligase: Pse7367_2391.
Dihydrolipoate => Dihydrolipoyl-AMP. ATP + Dihydrolipoate <=> Dihydrolipoyl-AMP + Diphosphate (R12434). Catalysed by lipoate---protein ligase: Pse7367_2391.
(R)-Lipoate => Enzyme N6-(lipoyl)lysine. ATP + (R)-Lipoate + Lipoyl-carrier protein E2 <=> Enzyme N6-(lipoyl)lysine + AMP + Diphosphate (R12449, EC 6.3.1.20). Catalysed by lipoate---protein ligase: Pse7367_2391.

Compounds on the reference map, across all species:
CO2; Ammonia; Pyruvate; Acetyl-CoA; 2-Oxoglutarate; Glycine; Thiamin diphosphate; Succinyl-CoA; Tetrahydrofolate; 3-Methyl-2-oxobutanoic acid; 5,10-Methylenetetrahydrofolate; 4-Methyl-2-oxopentanoate; 2-Oxoadipate; Glutaryl-CoA; 2-Methylpropanoyl-CoA; (S)-3-Methyl-2-oxopentanoic acid; [Protein]-S8-aminomethyldihydrolipoyllysine; Octanoyl-CoA; Lipoylprotein; Dihydrolipoate; 3-Methylbutanoyl-CoA; Dihydrolipoylprotein; 2-(alpha-Hydroxyethyl)thiamine diphosphate; 3-Carboxy-1-hydroxypropyl-ThPP; Octanoyl-[acp]; [Dihydrolipoyllysine-residue succinyltransferase] S-glutaryldihydrolipoyllysine; Octanoic acid; Enzyme N6-(lipoyl)lysine; Enzyme N6-(dihydrolipoyl)lysine; 3-Methyl-1-hydroxybutyl-ThPP; [Dihydrolipoyllysine-residue (2-methylpropanoyl)transferase] S-(3-methylbutanoyl)dihydrolipoyllysine; 2-Methyl-1-hydroxypropyl-ThPP; [Dihydrolipoyllysine-residue (2-methylpropanoyl)transferase] S-(2-methylpropanoyl)dihydrolipoyllysine; 2-Methyl-1-hydroxybutyl-ThPP; [Dihydrolipoyllysine-residue (2-methylpropanoyl)transferase] S-(2-methylbutanoyl)dihydrolipoyllysine; (S)-2-Methylbutanoyl-CoA; Lipoyl-AMP; (R)-Lipoate; [Dihydrolipoyllysine-residue succinyltransferase] S-succinyldihydrolipoyllysine; [Dihydrolipoyllysine-residue acetyltransferase] S-acetyldihydrolipoyllysine; [Glycine cleavage system H]-N6-octanoyl-L-lysine; [Lipoyl-carrier protein E2]-N6-octanoyl-L-lysine; Dihydrolipoyl-AMP; 4-Carboxy-1-hydroxybutyryl-ThPP

Name of this pathway: Lipoic acid metabolism - Thalassoporum mexicanum
KEGG pathway pseu00785
Class: Metabolism > Metabolism of cofactors and vitamins

Modules complete in this genome:
Glycine cleavage system (M00621)
Pyruvate oxidation, pyruvate => acetyl-CoA (M00307)
Lipoic acid biosynthesis, plants and bacteria, octanoyl-ACP => dihydrolipoyl-E2/H (M00881)

Related pathways:
Citrate cycle (TCA cycle); Fatty acid biosynthesis; Glycine, serine and threonine metabolism; Valine, leucine and isoleucine degradation; Lysine degradation; Pyruvate metabolism
